Glycolate biosynthesis in Cupriavidus basilensis

Class: Organic acid metabolism. Proteins placed by automatic annotation (unreviewed entries).

Sub-pathway: glycolate from 2-phosphoglycolate
Step 1 of 1: phosphoglycolate phosphatase (EC 3.1.3.18). Genes: RR42_m0916 (A0A0C4Y0B5), RR42_m3724 (A0A0C4YGM3)
  2-phosphoglycolate + H2O = glycolate + phosphate [RHEA:14369]
